Target: BARX1
Organism: Homo sapiens
Evidence: text mining, prediction, high-throughput screens or automatic expansion of pathway diagrams; not curated as such by hand
Identifier: Q9HBU1
Protein name: Homeobox protein BarH-like 1

Text-mined or predicted regulation:
HOXA2 (Homeobox protein Hox-A2) represses transcription of BARX1 [GEREDB; PMID 19653318]
ISL1 (Insulin gene enhancer protein ISL-1) induces transcription of BARX1 [GEREDB; PMID 12900460]
Transcription factors without a cited paper, each regulates transcription of BARX1: CEBPA, CTCF, E2F1, EGR1, FOS, FOXA1, GATA3, HIF1A, HNF4A, TFAP2C, VDR [PAZAR, DoRothEA confidence D]; CTBP2, SUZ12 [ENCODE-proximal]; STAT1 [JASPAR, PAZAR, DoRothEA confidence C]